4-hydroxyphenylacetate degradation in Paraburkholderia ginsengisoli

Class: Aromatic compound metabolism. Proteins placed by automatic annotation (unreviewed entries).

Other members. Genes: hpaC (I6I06_03785, A0A7T4N3K7)
